A KEGG organism pathway
Organism: Coprococcus sp. ART55/1 (Prokaryotes > Bacteria > Clostridia > Coprococcus)
Projected from a reference pathway through KEGG orthologs, so not all of it need apply to this organism.

[Genes]
- CCU_09630: phosphopyruvate hydratase [K01689; EC 4.2.1.11]
- CCU_27500: RNAse R [K12573; EC 3.1.13.1]
- CCU_09480: 6-phosphofructokinase [K00850; EC 2.7.1.11]
- CCU_00740: chaperone protein DnaK [K04043]
- CCU_19970: Molecular chaperone [K04043]
- CCU_15550: chaperonin GroL [K04077; EC 5.6.1.7]
- CCU_11710: Polyphosphate kinase [K00937; EC 2.7.4.1]

Name of this pathway: RNA degradation - Coprococcus sp. ART55/1
KEGG pathway coo03018
Class: Genetic Information Processing > Folding, sorting and degradation
